Organism: Helianthus annuus
Source: MapMan bin assignment (PLAZA 5.0)

Genes assigned to this bin (1):
- HanXRQChr05g0141721

MapMan bin: Protein biosynthesis > mRNA quality control > NMD Nonsense-Mediated Decay > SMG1C protein kinase complex > component SMG9
Identifier: 17.3.2.2.3
Parent bin: Protein biosynthesis > mRNA quality control > NMD Nonsense-Mediated Decay > SMG1C protein kinase complex
